Organism: Brassica napus
Source: MapMan bin assignment (PLAZA 5.0)

Genes assigned to this bin (331):
A04p33940, C01p36010, C02p58730, C01p17480, C04p46390, A09p07040, C05p21730, A06p36940, A08p21180, C04p22700, C08p30320, A07p14300, C07p54340, A09p42170, C09p09620, C03p11520, C09p72150, A07p31710, C07p44700, A07p14740, A03p16730, C04p41630, A04p17050, A02p41080, C01p45590,
A03p47050, C07p21020, A10p31460, C03p73640, A04p01280, C05p25980, C03p34820, C06p03120, C09p36760, A09p08480, A08p14850, A05p43240, A07p38530, A10p17650, C09p61300, BNapus_Darmor_BZH_scaffold_208p00150, A07p05950, A01p01560, A02p39090, A03p25280, A03p56020, A03p51630, C09p30950, C03p49630, C02p04280,
A02p39150, C08p43030, A01p35040, A03p09950, C04p46670, A06p01180, A01p04210, C09p08420, A06p43320, A03p07360, C04p51780, A08p03790, C02p58660, C05p28690, A01p35810, A02p39460, C02p63750, C08p40520, A09p50280, A02p42070, A09p47330, A06p04090, C06p45700, C08p29560, A03p46300,
C04p31630, A01p40990, C04p54730, A02p41630, A10p24560, A06p38550, C03p64780, A02p39120, A06p38250, A03p04430, C07p39980, C03p30160, A09p07530, A09p17140, A05p08230, C06p37180, A05p42180, C02p11640, A03p06170, A03p15990, C01p13000, A05p42190, A03p13870, C07p53640, C06p51890,
A06p11450, A07p35480, C07p39720, C02p11680, C05p61410, C07p41590, C09p70280, C08p38210, C07p41560, C08p18910, A02p17270, A06p04480, C02p63700, A07p23370, C05p62980, A10p15410, C09p70310, A10p29910, C03p16320, A09p48100, C09p70570, A09p28940, C01p01250, C01p20980, C06p35490,
A03p62740, C08p34110, C09p75680, C08p43940, C04p51920, C02p28910, C07p38470, C07p17930, C03p08550, C07p45130, A09p51330, C02p51650, C08p39000, C03p78900, C09p04390, C02p61250, A04p05440, A09p42640, C09p33810, A04p19240, C07p33630, A03p16000, C03p61090, A04p12980, C09p55960,
C03p07180, C05p30300, C04p46750, A07p30650, A06p42960, A09p24070, A05p05620, C03p04920, C03p61060, A09p61410, A01p14210, C06p03600, A02p15620, A10p19700, C07p52310, C07p21680, C09p67380, A01p10980, C09p41360, C09p53080, A09p24590, A01p28400, A03p53900, A07p32380, A10p27400,
C02p60940, A07p06920, A01p28410, C04p57820, C01p04590, C04p64570, A08p22960, C04p35030, A03p28800, A01p28390, C05p45090, C02p64040, A06p31880, A07p43210, C09p34540, C08p03960, C06p38290, C05p56100, A04p07750, A02p14910, A09p36560, C04p03850, A10p09200, C06p02990, C07p44300,
A03p25270, C09p07850, C07p34060, BNapus_Darmor_BZH_scaffold_78p00720, A02p43670, A07p35880, C08p21390, A07p24340, A02p39450, A02p39050, C06p35010, A01p16710, A05p30070, A06p36910, A02p43650, C03p18830, C02p11670, A05p45170, A07p19100, C06p40760, C03p84480, C09p21070, A07p30260, C08p03750, C06p24440,
C04p64560, C05p61400, C07p09140, C02p58760, A10p23230, C03p30140, A06p31890, C09p31460, A09p04170, A09p57430, A09p56020, C01p44450, C03p81630, A05p03200, A09p32530, C09p08000, A09p56080, A08p12830, A07p37820, A09p17040, C04p41420, C01p01690, A02p00340, C09p51060, C09p67320,
BNapus_Darmor_BZH_scaffold_38p01720, A06p04330, C02p59200, A02p33530, A04p13000, C06p03210, A04p17110, A10p30200, A02p43880, C06p08840, A09p38660, A01p01110, C08p44970, A05p16530, A03p66280, C09p67350, A09p35090, C02p02730, C09p63310, A04p02360, C06p03100, A05p29880, A06p14890, C09p70610, C03p19690,
A09p59690, C06p51870, C09p41350, A06p39750, C03p72530, C04p38120, C08p40430, C02p11610, C02p61960, C04p06570, C02p40480, A02p36990, A09p60460, A04p27090, C04p71750, C02p57880, C07p60320, A09p32540, C01p19850, C06p25740, C04p63760, A07p12000, A08p03550, C03p18820, A04p21700,
A08p16040, A07p43180, C08p38190, A01p15900, A09p27210, A02p06120, A02p41280, A03p55360, A10p09690, A09p57360, A02p25430, C06p40290, A09p26700, A04p03160, A05p37540, C03p42320, A10p09700, C07p17940, A02p38510, C06p04630, C04p33730, A08p30230, A08p27290, A04p12860, C08p30340,
C06p46720, C09p21210, C08p32790, C02p61580, C02p56000, A04p26360

MapMan bin: RNA biosynthesis > transcriptional regulation > transcription factor (MADS/AGL)
Identifier: 15.5.14
Parent bin: RNA biosynthesis > transcriptional regulation
